L-threonine biosynthesis in Bergeriella denitrificans

Class: Amino-acid biosynthesis. Proteins placed by automatic annotation (unreviewed entries).

Sub-pathway: L-threonine from L-aspartate
Step 1 of 5: aspartate kinase (EC 2.7.2.4). Genes: lysC (NCTC10295_01473, A0A378UHB1)
  L-aspartate + ATP = 4-phospho-L-aspartate + ADP [RHEA:23776]
Step 2 of 5: aspartate-semialdehyde dehydrogenase (EC 1.2.1.11). Genes: asd (NCTC10295_01865, A0A378UI62)
  L-aspartate 4-semialdehyde + phosphate + NADP(+) = 4-phospho-L-aspartate + NADPH + H(+) [RHEA:24284]
Step 4 of 5: homoserine kinase (EC 2.7.1.39). Genes: thrB (NCTC10295_00046, A0A378UD48)
  L-homoserine + ATP = O-phospho-L-homoserine + ADP + H(+) [RHEA:13985]

Not placed at a step:
Other members. Genes: hom (NCTC10295_00468, A0A378UEG5)
